Organism: Flagellimonas olearia. Proteins placed by automatic annotation (unreviewed entries).

Member: tRNA-guanosine(34) preQ1 transglycosylase (EC 2.4.2.29). Genes: tgt (DN53_06820, A0A444VHE7)
  7-aminomethyl-7-carbaguanine + guanosine(34) in tRNA = 7-aminomethyl-7-carbaguanosine(34) in tRNA + guanine [RHEA:24104]
Member: S-adenosylmethionine:tRNA ribosyltransferase-isomerase (EC 2.4.99.17). Genes: queA (DN53_15740, A0A444VJZ0)
  7-aminomethyl-7-carbaguanosine(34) in tRNA + S-adenosyl-L-methionine = epoxyqueuosine(34) in tRNA + adenine + L-methionine + 2 H(+) [RHEA:32155]
Member: epoxyqueuosine reductase (EC 1.17.99.6). Genes: queG (DN53_17835, A0A444VID0)
  epoxyqueuosine(34) in tRNA + AH2 = queuosine(34) in tRNA + A + H2O [RHEA:32159]

Pathway: tRNA-queuosine biosynthesis (trna modification) in Flagellimonas olearia.
